Pathway: Teichoic acid biosynthesis - Haemophilus influenzae 10810 (serotype b)
KEGG pathway hiu00552
Organism: Haemophilus influenzae 10810 (serotype b) (Prokaryotes > Bacteria > other Gammaproteobacteria > Haemophilus)
Derived from the reference map by orthology, which does not show that the pathway is active here.
Class: Metabolism > Glycan biosynthesis and metabolism

## Reactions
- CDP-choline + (FucNAc4N)1 (GalNAc)2 (Glc)1 (Rib-ol)1 (P)1 (PP-Und)1 => (Cho)1 (FucNAc4N)1 (GalNAc)2 (Glc)1 (Rib-ol)1 (P)2 (PP-Und)1. CDP-choline + G13199 <=> CMP + G13200 (R12821, EC 2.7.8.-). Catalysed by lipopolysaccharide cholinephosphotransferase: HIB_16980.
- UDP-N-acetyl-D-glucosamine + di-trans,poly-cis-Undecaprenyl phosphate => N-Acetyl-alpha-D-glucosaminyl-diphospho-ditrans,octacis-undecaprenol. UDP-N-acetyl-D-glucosamine + di-trans,poly-cis-Undecaprenyl phosphate <=> N-Acetyl-alpha-D-glucosaminyl-diphospho-ditrans,octacis-undecaprenol + UMP (R12859, EC 2.7.8.33). Catalysed by UDP-GlcNAc:undecaprenyl-phosphate/decaprenyl-phosphate GlcNAc-1-phosphate transferase: HIB_18940.
